Coenzyme F0 biosynthesis in Mycolicibacterium austroafricanum

Class: Cofactor biosynthesis. Proteins placed by automatic annotation (unreviewed entries).

Member: 5-amino-6-(D-ribitylamino)uracil--L-tyrosine 4-hydroxyphenyl transferase (EC 2.5.1.147); 7,8-didemethyl-8-hydroxy-5-deazariboflavin synthase (EC 4.3.1.32). Genes: fbiC_1 (AELLOGFF_04519, A0A5S9QUX4), fbiC_2 (AELLOGFF_05422, A0A5S9R2N2)
  5-amino-6-(D-ribitylamino)uracil + L-tyrosine + S-adenosyl-L-methionine = 5-amino-5-(4-hydroxybenzyl)-6-(D-ribitylimino)-5,6-dihydrouracil + 2-iminoacetate + 5'-deoxyadenosine + L-methionine + H(+) [RHEA:55200]
  5-amino-5-(4-hydroxybenzyl)-6-(D-ribitylimino)-5,6-dihydrouracil + S-adenosyl-L-methionine = 7,8-didemethyl-8-hydroxy-5-deazariboflavin + 5'-deoxyadenosine + L-methionine + NH4(+) + H(+) [RHEA:55204]
